Organism: Elaeis guineensis
Source: MapMan bin assignment (PLAZA 5.0)

Genes assigned to this bin (1):
- p5.00_sc00018_p0187

MapMan bin: Nucleotide metabolism > purines > extracellular ATP > ATP exporter (ANT1)
Identifier: 6.1.6.1
Parent bin: Nucleotide metabolism > purines > extracellular ATP
